Glyoxylate and dicarboxylate metabolism - Oceanobacillus kimchii
KEGG pathway okm00630
Organism: Oceanobacillus kimchii (Prokaryotes > Bacteria > Bacilli > Oceanobacillus)
The steps and any description are KEGG's general ones. This genome's genes are matched to them by orthology.
Only part of this genome's gene assignments is listed here.
Class: Metabolism > Carbohydrate metabolism

[Glyoxylate cycle (module M00012, complete in this genome)]
(1) Acetyl-CoA + Oxaloacetate <=> Citrate. Citrate + CoA <=> Acetyl-CoA + H2O + Oxaloacetate (R00351, EC 2.3.3.1, 2.3.3.5). Catalysed by citrate synthase: mmgD (ACN6MR_11435); 2-methylcitrate synthase: citZ (ACN6MR_10910).
(2) Citrate <=> cis-Aconitate. Citrate <=> cis-Aconitate + H2O (R01325, EC 4.2.1.3). Catalysed by aconitate hydratase A / 2-methylisocitrate dehydratase: acnA (ACN6MR_08370).
(3) cis-Aconitate <=> Isocitrate. Isocitrate <=> cis-Aconitate + H2O (R01900, EC 4.2.1.3). Catalysed by aconitate hydratase A / 2-methylisocitrate dehydratase: acnA.
(4) Isocitrate => Glyoxylate. Isocitrate <=> Succinate + Glyoxylate (R00479, EC 4.1.3.1). Catalysed by isocitrate/methylisocitrate lyase: aceA (ACN6MR_12400).
(5) Acetyl-CoA + Glyoxylate <=> (S)-Malate. (S)-Malate + CoA <=> Acetyl-CoA + H2O + Glyoxylate (R00472, EC 2.3.3.9). Catalysed by malate synthase: aceB (ACN6MR_12405).
(6) (S)-Malate <=> Oxaloacetate. (S)-Malate + NAD+ <=> Oxaloacetate + NADH + H+ (R00342, EC 1.1.1.37). Catalysed by malate dehydrogenase: mdh (ACN6MR_10900).

[Further reactions]
- Glycolate + Oxygen <=> Glyoxylate + Hydrogen peroxide (R00475, EC 1.1.3.15). Catalysed by glycolate dehydrogenase FAD-linked subunit: glcD (ACN6MR_14550).
- Hydrogen peroxide => Oxygen. 2 Hydrogen peroxide <=> Oxygen + 2 H2O (R00009, EC 1.11.1.6). Catalysed by catalase: ACN6MR_02320.
- Glycine => L-Serine. 5,10-Methylenetetrahydrofolate + Glycine + H2O <=> Tetrahydrofolate + L-Serine (R00945, EC 2.1.2.1). Catalysed by glycine hydroxymethyltransferase: glyA (ACN6MR_15420).
- Glycine => Ammonia. Glycine + Tetrahydrofolate + NAD+ <=> 5,10-Methylenetetrahydrofolate + Ammonia + CO2 + NADH + H+ (R01221, EC 1.4.1.27). Catalysed by dihydrolipoyl dehydrogenase: lpdA (ACN6MR_07025), lpdA (ACN6MR_09320), lpdA (ACN6MR_20990); glycine cleavage system T protein (aminomethyltransferase): gcvT (ACN6MR_09510); glycine cleavage system H protein: gcvH (ACN6MR_12325).
- Glycolaldehyde <=> Glycolate. Glycolaldehyde + NAD+ + H2O <=> Glycolate + NADH + H+ (R01333, EC 1.2.1.21). Catalysed by lactaldehyde dehydrogenase / glycolaldehyde dehydrogenase: aldA (ACN6MR_01585).
- Glycolate => Glyoxylate. Glycolate + Acceptor <=> Glyoxylate + Reduced acceptor (R00476, EC 1.1.99.14). Catalysed by glycolate dehydrogenase FAD-linked subunit: glcD.
- L-Glutamate => L-Glutamine. ATP + L-Glutamate + Ammonia <=> ADP + Orthophosphate + L-Glutamine (R00253, EC 6.3.1.2). Catalysed by glutamine synthetase: glnA (ACN6MR_08185).
- Acetate => Acetyl-CoA. ATP + Acetate + CoA <=> AMP + Diphosphate + Acetyl-CoA (R00235, EC 6.2.1.1). Catalysed by acetyl-CoA synthetase: mbcS (ACN6MR_13535), acsA (ACN6MR_18375).

[Modules complete in this genome]
- Glyoxylate cycle (M00012)
